A KEGG organism pathway
Organism: Pteronotus mesoamericanus (Parnell's mustached bat) (Eukaryotes > Animals > Mammals > Chiroptera)
Genes are placed on KEGG's reference pathway by orthology. The organism may not use every step.

Interactions and regulation (reference wiring, genes placed by orthology)
  Key: -> activation, -| inhibition, => induced expression, =| repressed expression, --- binding, -+- dissociation, ..> indirect effect, -/- lost interaction, ... state change.
  TLR1 --- TLR2
  TLR2 -> RAC1/129078413 [RAC1]; the complex of MYD88 + TOLLIP + TIRAP
  RAC1/129078413 [RAC1] -> PIK3CD group (PIK3CD, PIK3CA, PIK3CB, PIK3R3, PIK3R1, PIK3R2)
  PIK3CD group -> AKT1/AKT3/AKT2 (indirect effect)
  AKT1/AKT3/AKT2 -> NFKB1/RELA (indirect effect)
  NFKB1/RELA => TNF; IL1B; IL6; IL12A/IL12B; CXCL8; CCL5; 129071502 [CCL3]/129086597 [CCL3]/129086598 [CCL3]; 129071503 [CCL4]/129086683 [CCL4]
  LY96 --- TLR4
  TLR4 -> MYD88; TICAM2
  TICAM2 -> TICAM1
  TICAM1 -> TRAF3; the complex of TRAF6 + RIPK1
  the complex of TRAF6 + RIPK1 -> MAP3K7
  MAP3K7 -> IKBKB; MAP2K3/MAP2K6; MAP2K4/MAP2K7 (phosphorylation)
  IKBKB phosphorylates NFKBIA
  NFKBIA -| NFKB1/RELA
  MAP2K4/MAP2K7 phosphorylates MAPK9/MAPK8/MAPK10
  MAPK9/MAPK8/MAPK10 phosphorylates FOS/JUN
  FOS/JUN => TNF; IL1B; IL6; IL12A/IL12B; CXCL8; CCL5; 129071502 [CCL3]/129086597 [CCL3]/129086598 [CCL3]; 129071503 [CCL4]/129086683 [CCL4]
  MAP2K3/MAP2K6 phosphorylates MAPK14 group (MAPK14, MAPK13, MAPK12, MAPK11)
  MAPK14 group -> FOS/JUN
  TRAF3 -> the complex of TBK1 + IKBKE
  the complex of TBK1 + IKBKE -> IRF7; IRF3 (phosphorylation)
  IRF7 => 129078455 [IFNA]; IFNB1
  IRF3 => CD40; CD80; CD86; IFNB1; CXCL10; CXCL11; CXCL9
  MYD88 -> the complex of IRAK1 + IRAK4; FADD
  FADD -> CASP8
  the complex of IRAK1 + IRAK4 -> TRAF6
  TRAF6 -> MAP3K7; IRF5
  IRF5 => TNF; IL1B; IL6; IL12A/IL12B; CXCL8; CCL5; 129071502 [CCL3]/129086597 [CCL3]/129086598 [CCL3]; 129078455 [IFNA]; IFNB1
  IRF5 is linked to 129071503 [CCL4]/129086683 [CCL4] (relation type not given)
  TLR6 --- TLR2
  CD14 -> TLR4
  the complex of MYD88 + TIRAP -> TRAF6
  TAB1 --- TAB2; MAP3K7
  the complex of IKBKB + CHUK + IKBKG -> NFKB1
  TLR5 -> MYD88
  RIPK1 -| TRAF6
  MAP3K8 -| NFKB1
  MAP3K8 phosphorylates MAP2K1/MAP2K2
  MAP2K1/MAP2K2 phosphorylates MAPK3/MAPK1
  MAPK3/MAPK1 -> FOS/JUN
  TLR9 -> MYD88
  MYD88 -> IRAK1
  TLR3 -> TICAM1
  TLR7/TLR8 --- MYD88
  IRAK4 --- TRAF6
  IRAK4 -> IRAK1 (phosphorylation)
  IRAK1 -> IRF7 (phosphorylation)
  TRAF6 -> IRF7 (phosphorylation)
  SPP1 -> IRF7
  CHUK phosphorylates IRF7
  129078455 [IFNA] -> IFNAR1/IFNAR2
  IFNAR1/IFNAR2 -> JAK1; TYK2
  TYK2 -> the complex of IRF9 + STAT2 + STAT1
  the complex of IRF9 + STAT2 + STAT1 => CXCL10; CXCL11
  JAK1 -> the complex of IRF9 + STAT2 + STAT1
  IFNB1 -> IFNAR1/IFNAR2
  STAT1 => CXCL9

Genes
  TYK2 (129061567): non-receptor tyrosine-protein kinase TYK2 isoform X1 [K11219; EC 2.7.10.2]
  TLR2 (129061625): toll-like receptor 2 [K10159]
  IKBKE (129062348): inhibitor of nuclear factor kappa-B kinase subunit epsilon [K07211; EC 2.7.11.10]
  IRF5 (129062793): interferon regulatory factor 5 [K09446]
  IL6 (129063428): interleukin-6 [K05405]
  MAP2K1 (129064157): dual specificity mitogen-activated protein kinase kinase 1 [K04368; EC 2.7.12.2]
  IKBKB (129064790): inhibitor of nuclear factor kappa-B kinase subunit beta isoform X1 [K07209; EC 2.7.11.10]
  TLR3 (129064878): toll-like receptor 3 [K05401]
  MAPK9 (129065007): mitogen-activated protein kinase 9 isoform X1 [K04440; EC 2.7.11.24]
  STAT1 (129065467): signal transducer and activator of transcription 1-alpha/beta isoform X1 [K11220]
  FOS (129065732): protein c-Fos [K04379]
  TRAF3 (129066167): TNF receptor-associated factor 3 [K03174]
  AKT1 (129066231): RAC-alpha serine/threonine-protein kinase [K04456; EC 2.7.11.1]
  IL12B (129066360): interleukin-12 subunit beta [K05425]
  CD14 (129066417): monocyte differentiation antigen CD14 [K04391]
  TNF (129066972): tumor necrosis factor [K03156]
  MAPK14 (129067412): mitogen-activated protein kinase 14 isoform X1 [K04441; EC 2.7.11.24]
  MAPK13 (129067413): mitogen-activated protein kinase 13 [K04441; EC 2.7.11.24]
  MAP3K7 (129067639): mitogen-activated protein kinase kinase kinase 7 isoform X1 [K04427; EC 2.7.11.25]
  TAB2 (129067833): TGF-beta-activated kinase 1 and MAP3K7-binding protein 2 [K04404]
  RAC1 (129068140): ras-related C3 botulinum toxin substrate 1 isoform X1 [K04392]
  MAPK12 (129068299): mitogen-activated protein kinase 12 [K04441; EC 2.7.11.24]
  MAPK11 (129068300): mitogen-activated protein kinase 11 [K04441; EC 2.7.11.24]
  TOLLIP (129068330): toll-interacting protein isoform X1 [K05402]
  FADD (129068522): FAS-associated death domain protein [K02373]
  RELA (129068571): transcription factor p65 [K04735]
  MAP2K3 (129068738): dual specificity mitogen-activated protein kinase kinase 3 [K04432; EC 2.7.12.2]
  MAP2K4 (129068797): dual specificity mitogen-activated protein kinase kinase 4 isoform X1 [K04430; EC 2.7.12.2]
  PIK3R3 (129069407): phosphatidylinositol 3-kinase regulatory subunit gamma isoform X1 [K02649]
  CD80 (129069636): T-lymphocyte activation antigen CD80 [K05412]
  MAPK8 (129069687): mitogen-activated protein kinase 8 isoform X1 [K04440; EC 2.7.11.24]
  MAP2K6 (129070245): dual specificity mitogen-activated protein kinase kinase 6 isoform X1 [K04433; EC 2.7.12.2]
  CD40 (129070434): tumor necrosis factor receptor superfamily member 5 [K03160]
  129070707: lipopolysaccharide-binding protein-like [K05399]
  JUN (129070771): transcription factor Jun [K04448]
  129070914: LOW QUALITY PROTEIN: lipopolysaccharide-binding protein-like [K05399]
  JAK1 (129071023): tyrosine-protein kinase JAK1 [K11217; EC 2.7.10.2]
  129071502: C-C motif chemokine 3-like [K05408]
  129071503: C-C motif chemokine 4 [K12964]
  CD86 (129071710): T-lymphocyte activation antigen CD86 [K05413]
  IL1B (129072126): interleukin-1 beta [K04519]
  TLR5 (129072880): toll-like receptor 5 [K10168]
  AKT3 (129073033): RAC-gamma serine/threonine-protein kinase [K04456; EC 2.7.11.1]
  IL12A (129073129): LOW QUALITY PROTEIN: interleukin-12 subunit alpha [K05406]
  IRF7 (129073150): interferon regulatory factor 7 [K09447]
  IRF9 (129074057): interferon regulatory factor 9 [K04693]
  IFNAR2 (129074177): interferon alpha/beta receptor 2 isoform X1 [K05131]
  IFNAR1 (129074194): interferon alpha/beta receptor 1 [K05130]
  IRAK1 (129074364): interleukin-1 receptor-associated kinase 1 isoform X1 [K04730; EC 2.7.11.1]
  IKBKG (129074378): NF-kappa-B essential modulator [K07210]
  PIK3R1 (129074590): phosphatidylinositol 3-kinase regulatory subunit alpha isoform X1 [K02649]
  PIK3R2 (129074969): phosphatidylinositol 3-kinase regulatory subunit beta [K02649]
  TIRAP (129075364): toll/interleukin-1 receptor domain-containing adapter protein [K05403]
  PIK3CD (129075675): phosphatidylinositol 4,5-bisphosphate 3-kinase catalytic subunit delta isoform isoform X1 [K00922; EC 2.7.1.153]
  STAT2 (129075775): signal transducer and activator of transcription 2 [K11221]
  TBK1 (129075846): serine/threonine-protein kinase TBK1 [K05410; EC 2.7.11.10]
  PIK3CA (129076577): phosphatidylinositol 4,5-bisphosphate 3-kinase catalytic subunit alpha isoform [K00922; EC 2.7.1.153]
  AKT2 (129076641): RAC-beta serine/threonine-protein kinase [K04456; EC 2.7.11.1]
  CTSK (129076823): cathepsin K [K01371; EC 3.4.22.38]
  129076831: LOW QUALITY PROTEIN: cathepsin K-like [K01371; EC 3.4.22.38]
  TLR7 (129076961): toll-like receptor 7 [K05404]
  TLR8 (129076962): toll-like receptor 8 [K10170]
  CHUK (129077110): inhibitor of nuclear factor kappa-B kinase subunit alpha isoform X1 [K04467; EC 2.7.11.10]
  TLR6 (129077578): toll-like receptor 6 [K10169]
  TLR1 (129077704): toll-like receptor 1 [K05398]
  TAB1 (129077831): TGF-beta-activated kinase 1 and MAP3K7-binding protein 1 isoform X1 [K04403]
  MAPK3 (129078069): mitogen-activated protein kinase 3 [K04371; EC 2.7.11.24]
  MAP2K2 (129078155): dual specificity mitogen-activated protein kinase kinase 2 [K04369; EC 2.7.12.2]
  TICAM1 (129078173): TIR domain-containing adapter molecule 1 [K05842]
  129078413: ras-related C3 botulinum toxin substrate 1-like [K04392]
  IFNB1 (129078454): interferon beta [K05415]
  129078455: interferon alpha [K05414]
  MAP2K7 (129078555): dual specificity mitogen-activated protein kinase kinase 7 isoform X1 [K04431; EC 2.7.12.2]
  TLR4 (129079317): toll-like receptor 4 [K10160]
  TRAF6 (129080456): TNF receptor-associated factor 6 [K03175; EC 2.3.2.27]
  CASP8 (129080711): caspase-8 [K04398; EC 3.4.22.61]
  NFKBIA (129082066): NF-kappa-B inhibitor alpha [K04734]
  IRF3 (129082940): interferon regulatory factor 3 [K05411]
  CXCL8 (129083830): interleukin-8 [K10030]
  TICAM2 (129083894): TIR domain-containing adapter molecule 2 [K05409]
  CXCL9 (129083948): C-X-C motif chemokine 9 [K05416]
  CXCL10 (129083964): C-X-C motif chemokine 10 [K12671]
  CXCL11 (129083980): C-X-C motif chemokine 11 isoform X1 [K12672]
  IRAK4 (129084910): interleukin-1 receptor-associated kinase 4 [K04733; EC 2.7.11.1]
  SPP1 (129085194): osteopontin [K06250]
  NFKB1 (129085322): nuclear factor NF-kappa-B p105 subunit isoform X1 [K02580]
  MAPK10 (129085376): mitogen-activated protein kinase 10 isoform X1 [K04440; EC 2.7.11.24]
  RIPK1 (129085546): receptor-interacting serine/threonine-protein kinase 1 [K02861; EC 2.7.11.1]
  MAP3K8 (129085670): mitogen-activated protein kinase kinase kinase 8 [K04415; EC 2.7.11.25]
  MAPK1 (129086248): mitogen-activated protein kinase 1 [K04371; EC 2.7.11.24]
  CCL5 (129086459): C-C motif chemokine 5 [K12499]
  129086597: C-C motif chemokine 3-like [K05408]
  129086598: C-C motif chemokine 3-like [K05408]
  129086683: C-C motif chemokine 4 [K12964]
  TLR9 (129087671): toll-like receptor 9 [K10161]
  MYD88 (129088050): myeloid differentiation primary response protein MyD88 [K04729]
  PIK3CB (129088291): phosphatidylinositol 4,5-bisphosphate 3-kinase catalytic subunit beta isoform [K00922; EC 2.7.1.153]
  LY96 (129088449): lymphocyte antigen 96 isoform X1 [K05400]

This pathway is Toll-like receptor signaling pathway - Pteronotus mesoamericanus (Parnell's mustached bat).
KEGG pathway ppam04620
Class: Organismal Systems > Immune system

Specific families of pattern recognition receptors are responsible for detecting microbial pathogens and generating innate immune responses. Toll-like receptors (TLRs) are membrane-bound receptors identified as homologs of Toll in Drosophila. Mammalian TLRs are expressed on innate immune cells, such as macrophages and dendritic cells, and respond to the membrane components of Gram-positive or Gram-negative bacteria. Pathogen recognition by TLRs provokes rapid activation of innate immunity by inducing production of proinflammatory cytokines and upregulation of costimulatory molecules. TLR signaling pathways are separated into two groups: a MyD88-dependent pathway that leads to the production of proinflammatory cytokines with quick activation of NF-{kappa}B and MAPK, and a MyD88-independent pathway associated with the induction of IFN-beta and IFN-inducible genes, and maturation of dendritic cells with slow activation of NF-{kappa}B and MAPK.

Related pathways
  MAPK signaling pathway; Cytokine-cytokine receptor interaction; NF-kappa B signaling pathway; Ubiquitin mediated proteolysis; PI3K-Akt signaling pathway; Apoptosis; Complement and coagulation cascades; JAK-STAT signaling pathway
